A KEGG organism pathway
Organism: Ensifer canadensis (Prokaryotes > Bacteria > Alphaproteobacteria > Ensifer)
Genes are placed on KEGG's reference pathway by orthology. The organism may not use every step.

Reaction sequence 1
1. Uracil <=> 5,6-Dihydrouracil. 5,6-Dihydrouracil + NAD+ <=> Uracil + NADH + H+ (R00977, EC 1.3.1.1). Catalysed by dihydropyrimidine dehydrogenase (NAD+) subunit PreT: J3R84_13380; dihydropyrimidine dehydrogenase (NAD+) subunit PreA: preA (J3R84_13385).
2. 5,6-Dihydrouracil <=> 3-Ureidopropionate. 5,6-Dihydrouracil + H2O <=> 3-Ureidopropionate (R02269, EC 3.5.2.2). Catalysed by dihydropyrimidinase: hydA (J3R84_13425).
3. 3-Ureidopropionate => beta-Alanine. 3-Ureidopropionate + H2O <=> beta-Alanine + CO2 + Ammonia (R00905, EC 3.5.1.6). Catalysed by beta-ureidopropionase / N-carbamoyl-L-amino-acid hydrolase: J3R84_11505, J3R84_13420, J3R84_22040, J3R84_26395, J3R84_36350.
4. New starting compound: Thymine <=> (R)-5,6-Dihydrothymine. (R)-5,6-Dihydrothymine + NAD+ <=> Thymine + NADH + H+ (R11026, EC 1.3.1.1). Catalysed by dihydropyrimidine dehydrogenase (NAD+) subunit PreT: J3R84_13380; dihydropyrimidine dehydrogenase (NAD+) subunit PreA: preA.
5. (R)-5,6-Dihydrothymine <=> (R)-3-Ureidoisobutyrate. (R)-5,6-Dihydrothymine + H2O <=> (R)-3-Ureidoisobutyrate (R03055, EC 3.5.2.2). Catalysed by dihydropyrimidinase: hydA.
6. (R)-3-Ureidoisobutyrate => (R)-3-Amino-2-methylpropanoate. (R)-3-Ureidoisobutyrate + H2O <=> (R)-3-Amino-2-methylpropanoate + CO2 + Ammonia (R04666, EC 3.5.1.6). Catalysed by beta-ureidopropionase / N-carbamoyl-L-amino-acid hydrolase: J3R84_11505, J3R84_13420, J3R84_22040, J3R84_26395, J3R84_36350.

Reaction sequence 2
1. UDP => dUDP. dUDP + Thioredoxin disulfide + H2O <=> Thioredoxin + UDP (R02018, EC 1.17.4.1). Catalysed by ribonucleoside-diphosphate reductase alpha chain: J3R84_07485, nrdE (J3R84_21750); ribonucleoside-diphosphate reductase beta chain: nrdF (J3R84_21745).
2. dUDP <=> dUTP. ATP + dUDP <=> ADP + dUTP (R02331, EC 2.7.4.6). Catalysed by nucleoside-diphosphate kinase: ndk (J3R84_04400).
3. dUTP => dUMP. dUTP + H2O <=> dUMP + Diphosphate (R02100, EC 3.6.1.23). Catalysed by dUTP diphosphatase: dut (J3R84_19440).
4. dUMP => dTMP. dUMP + 5,10-Methylenetetrahydrofolate <=> Dihydrofolate + dTMP (R02101, EC 2.1.1.45). Catalysed by thymidylate synthase: thyA (J3R84_10825).
5. dTMP => dTDP. ATP + dTMP <=> ADP + dTDP (R02094, EC 2.7.4.9). Catalysed by dTMP kinase: tmk (J3R84_07230).
6. dTDP <=> dTTP. ATP + dTDP <=> ADP + dTTP (R02093, EC 2.7.4.6). Catalysed by nucleoside-diphosphate kinase: ndk.

Reaction sequence 3
1. UMP <=> UDP. ATP + UMP <=> ADP + UDP (R00158, EC 2.7.4.22). Catalysed by uridylate kinase: pyrH (J3R84_06260).
2. UDP <=> UTP. ATP + UDP <=> ADP + UTP (R00156, EC 2.7.4.6). Catalysed by nucleoside-diphosphate kinase: ndk.
3. UTP => CTP. ATP + UTP + Ammonia <=> ADP + Orthophosphate + CTP (R00571, EC 6.3.4.2). Catalysed by CTP synthase: J3R84_05925. Alternatively: ATP + UTP + L-Glutamine + H2O <=> ADP + Orthophosphate + CTP + L-Glutamate (R00573, EC 6.3.4.2). Catalysed by CTP synthase: J3R84_05925.
4. CTP <=> CDP. ATP + CDP <=> ADP + CTP (R00570, EC 2.7.4.6). Catalysed by nucleoside-diphosphate kinase: ndk.

Reaction sequence 4
1. ADP => dADP. dADP + Thioredoxin disulfide + H2O <=> Thioredoxin + ADP (R02017, EC 1.17.4.1). Catalysed by ribonucleoside-diphosphate reductase alpha chain: J3R84_07485, nrdE; ribonucleoside-diphosphate reductase beta chain: nrdF.
2. dADP => dATP. ATP + dADP <=> ADP + dATP (R01137, EC 2.7.4.6). Catalysed by nucleoside-diphosphate kinase: ndk.
3. New starting compound: GDP => dGDP. dGDP + Thioredoxin disulfide + H2O <=> GDP + Thioredoxin (R02019, EC 1.17.4.1). Catalysed by ribonucleoside-diphosphate reductase alpha chain: J3R84_07485, nrdE; ribonucleoside-diphosphate reductase beta chain: nrdF.
4. dGDP => dGTP. ATP + dGDP <=> ADP + dGTP (R01857, EC 2.7.4.6). Catalysed by nucleoside-diphosphate kinase: ndk.
5. New starting compound: CDP => dCDP. dCDP + Thioredoxin disulfide + H2O <=> Thioredoxin + CDP (R02024, EC 1.17.4.1). Catalysed by ribonucleoside-diphosphate reductase alpha chain: J3R84_07485, nrdE; ribonucleoside-diphosphate reductase beta chain: nrdF.
6. dCDP <=> dCTP. ATP + dCDP <=> ADP + dCTP (R02326, EC 2.7.4.6). Catalysed by nucleoside-diphosphate kinase: ndk.
7. New starting compound: UDP => dUDP. Reaction R02018 (J3R84_07485, nrdE, nrdF), as in step 1 of reaction sequence 2.
8. dUDP <=> dUTP. Reaction R02331 (ndk), as in step 2 of reaction sequence 2.

Reaction sequence 5
1. L-Glutamine => Carbamoyl phosphate. 2 ATP + L-Glutamine + HCO3- + H2O <=> 2 ADP + Orthophosphate + L-Glutamate + Carbamoyl phosphate (R00575, EC 6.3.5.5). Catalysed by carbamoyl-phosphate synthase large subunit: carB (J3R84_07360), J3R84_37220; carbamoyl-phosphate synthase small subunit: carA (J3R84_11985).
2. Carbamoyl phosphate => N-Carbamoyl-L-aspartate. Carbamoyl phosphate + L-Aspartate <=> Orthophosphate + N-Carbamoyl-L-aspartate (R01397, EC 2.1.3.2). Catalysed by aspartate carbamoyltransferase catalytic subunit: J3R84_05180.
3. N-Carbamoyl-L-aspartate <=> (S)-Dihydroorotate. (S)-Dihydroorotate + H2O <=> N-Carbamoyl-L-aspartate (R01993, EC 3.5.2.3). Catalysed by dihydroorotase: pyrC (J3R84_00565), J3R84_05175, J3R84_16160.
4. (S)-Dihydroorotate <=> Orotate. (S)-Dihydroorotate + Quinone <=> Orotate + Hydroquinone (R01868, EC 1.3.5.2). Catalysed by dihydroorotate dehydrogenase: J3R84_00905.
5. Orotate + 5-Phospho-alpha-D-ribose 1-diphosphate <=> Orotidine 5'-phosphate. Orotidine 5'-phosphate + Diphosphate <=> Orotate + 5-Phospho-alpha-D-ribose 1-diphosphate (R01870, EC 2.4.2.10). Catalysed by orotate phosphoribosyltransferase: J3R84_00570.
6. Orotidine 5'-phosphate => UMP. Orotidine 5'-phosphate <=> UMP + CO2 (R00965, EC 4.1.1.23). Catalysed by orotidine-5'-phosphate decarboxylase: pyrF (J3R84_19330).

Further reactions
  Uracil => (Z)-3-Ureidoacrylate peracid. Uracil + Reduced FMN + Oxygen <=> (Z)-3-Ureidoacrylate peracid + FMN (R09936, EC 1.14.99.46). Catalysed by flavin reductase: J3R84_27450.
  Uracil => UMP. UMP + Diphosphate <=> Uracil + 5-Phospho-alpha-D-ribose 1-diphosphate (R00966, EC 2.4.2.9). Catalysed by uracil phosphoribosyltransferase: upp (J3R84_18130).
  UMP => Uridine. UMP + H2O <=> Uridine + Orthophosphate (R00963, EC 3.1.3.5). Catalysed by 5'/3'-nucleotidase: surE (J3R84_06435); 5'-nucleotidase / UDP-sugar diphosphatase: J3R84_15080.
  Uracil <=> Pseudouridine 5'-phosphate. Uracil + D-Ribose 5-phosphate <=> Pseudouridine 5'-phosphate + H2O (R01055, EC 4.2.1.70). Catalysed by pseudouridylate synthase: J3R84_07875.
  dUMP => dUDP. ATP + dUMP <=> ADP + dUDP (R02098, EC 2.7.4.9). Catalysed by dTMP kinase: tmk.
  dUMP => Deoxyuridine. dUMP + H2O <=> Deoxyuridine + Orthophosphate (R02102, EC 3.1.3.5, 3.1.3.89). Catalysed by 5'/3'-nucleotidase: surE; 5'-nucleotidase: J3R84_04080; 5'-nucleotidase / UDP-sugar diphosphatase: J3R84_15080.
  Deoxyuridine => dUMP. ATP + Deoxyuridine <=> ADP + dUMP (R02099, EC 2.7.1.21). Catalysed by thymidine kinase: J3R84_12470.
  Deoxyuridine <=> Uracil. Deoxyuridine + Orthophosphate <=> Uracil + 2-Deoxy-D-ribose 1-phosphate (R02484, EC 2.4.2.4). Catalysed by thymidine phosphorylase: deoA (J3R84_18120).
  dTMP => Thymidine. dTMP + H2O <=> Thymidine + Orthophosphate (R01569, EC 3.1.3.5, 3.1.3.89). Catalysed by 5'/3'-nucleotidase: surE; 5'-nucleotidase: J3R84_04080; 5'-nucleotidase / UDP-sugar diphosphatase: J3R84_15080.
  Thymidine => dTMP. ATP + Thymidine <=> ADP + dTMP (R01567, EC 2.7.1.21). Catalysed by thymidine kinase: J3R84_12470.
  Thymidine <=> Thymine + 2-Deoxy-D-ribose 1-phosphate. Thymidine + Orthophosphate <=> Thymine + 2-Deoxy-D-ribose 1-phosphate (R01570, EC 2.4.2.4). Catalysed by thymidine phosphorylase: deoA.
  dTTP => dTMP. dTTP + H2O <=> dTMP + Diphosphate (R11323, EC 3.6.1.9, 3.6.1.-). Catalysed by nucleoside triphosphate diphosphatase: mazG (J3R84_06080); nucleoside triphosphate pyrophosphatase: J3R84_01110, J3R84_17700.
  UTP => UMP. UTP + H2O <=> UMP + Diphosphate (R00662, EC 3.6.1.9, 3.6.1.-). Catalysed by nucleoside triphosphate diphosphatase: mazG; nucleoside triphosphate pyrophosphatase: J3R84_01110, J3R84_17700.
  CTP => CMP. CTP + H2O <=> CMP + Diphosphate (R00515, EC 3.6.1.9, 3.6.1.-). Catalysed by nucleoside triphosphate diphosphatase: mazG; nucleoside triphosphate pyrophosphatase: J3R84_01110, J3R84_17700.
  Cytosine => Uracil. Cytosine + H2O <=> Uracil + Ammonia (R00974, EC 3.5.4.1). Catalysed by cytosine/creatinine deaminase: J3R84_22510, J3R84_35455.
  CMP => Cytidine. CMP + H2O <=> Cytidine + Orthophosphate (R00511, EC 3.1.3.5). Catalysed by 5'/3'-nucleotidase: surE; 5'-nucleotidase / UDP-sugar diphosphatase: J3R84_15080.
  CMP <=> CDP. ATP + CMP <=> ADP + CDP (R00512, EC 2.7.4.25). Catalysed by CMP/dCMP kinase: cmk (J3R84_18800).
  dCMP => Deoxycytidine. dCMP + H2O <=> Deoxycytidine + Orthophosphate (R01664, EC 3.1.3.5, 3.1.3.89). Catalysed by 5'/3'-nucleotidase: surE; 5'-nucleotidase: J3R84_04080; 5'-nucleotidase / UDP-sugar diphosphatase: J3R84_15080.
  dCMP <=> dCDP. ATP + dCMP <=> ADP + dCDP (R01665, EC 2.7.4.25). Catalysed by CMP/dCMP kinase: cmk.
  2'-Deoxy-5-hydroxymethylcytidine-5'-diphosphate => 2'-Deoxy-5-hydroxymethylcytidine-5'-triphosphate. 2'-Deoxy-5-hydroxymethylcytidine-5'-diphosphate + ATP <=> 2'-Deoxy-5-hydroxymethylcytidine-5'-triphosphate + ADP (R00139, EC 2.7.4.6). Catalysed by nucleoside-diphosphate kinase: ndk.
  Deoxycytidine => Deoxyuridine. Deoxycytidine + H2O <=> Deoxyuridine + Ammonia (R02485, EC 3.5.4.5). Catalysed by cytidine deaminase: J3R84_18110.
  dCTP => dUTP. dCTP + H2O <=> dUTP + Ammonia (R02325, EC 3.5.4.13). Catalysed by dCTP deaminase: J3R84_00750.
  Cytidine => Uridine. Cytidine + H2O <=> Uridine + Ammonia (R01878, EC 3.5.4.5). Catalysed by cytidine deaminase: J3R84_18110.
  5-Methylcytosine => Thymine. 5-Methylcytosine + H2O <=> Thymine + Ammonia (R01411, EC 3.5.4.1). Catalysed by cytosine/creatinine deaminase: J3R84_22510, J3R84_35455.
  2',3'-Cyclic UMP => 3'-UMP. 2',3'-Cyclic UMP + H2O <=> 3'-UMP (R03538, EC 3.1.4.16). Catalysed by 2',3'-cyclic-nucleotide 2'-phosphodiesterase / 3'-nucleotidase: J3R84_07070; 2',3'-cyclic-nucleotide 2'-phosphodiesterase: J3R84_14785.
  3'-UMP => Uridine. 3'-UMP + H2O <=> Uridine + Orthophosphate (R01877, EC 3.1.3.6). Catalysed by 2',3'-cyclic-nucleotide 2'-phosphodiesterase / 3'-nucleotidase: J3R84_07070; 5'/3'-nucleotidase: surE.
  2',3'-Cyclic CMP => 3'-CMP. 2',3'-Cyclic CMP + H2O <=> 3'-CMP (R03929, EC 3.1.4.16). Catalysed by 2',3'-cyclic-nucleotide 2'-phosphodiesterase / 3'-nucleotidase: J3R84_07070; 2',3'-cyclic-nucleotide 2'-phosphodiesterase: J3R84_14785.
  3'-CMP => Cytidine. 3'-CMP + H2O <=> Cytidine + Orthophosphate (R02370, EC 3.1.3.6). Catalysed by 2',3'-cyclic-nucleotide 2'-phosphodiesterase / 3'-nucleotidase: J3R84_07070; 5'/3'-nucleotidase: surE.

This pathway is Pyrimidine metabolism - Ensifer canadensis.
KEGG pathway ecaa00240
Class: Metabolism > Nucleotide metabolism

Modules complete in this genome
  Pyrimidine degradation, uracil => beta-alanine, thymine => 3-aminoisobutanoate (M00046)
  Pyrimidine ribonucleotide biosynthesis, UMP => UDP/UTP,CDP/CTP (M00052)
  Deoxyribonucleotide biosynthesis, ADP/GDP/CDP/UDP => dATP/dGTP/dCTP/dUTP (M00053)
  Pyrimidine deoxyribonucleotide biosynthesis, UDP => dTTP (M00938)
